Organism: Stutzerimonas degradans. Proteins placed by automatic annotation (unreviewed entries).

Sub-pathway: L-cysteine from L-serine
Step 2 of 2: cysteine synthase (EC 2.5.1.47). Genes: CXK95_12595 (A0A8E2QEZ4), cysK (CXK95_16470, A0A8E2U0E0)
  O-acetyl-L-serine + hydrogen sulfide = L-cysteine + acetate [RHEA:14829]

Pathway: L-cysteine biosynthesis (amino-acid biosynthesis) in Stutzerimonas degradans.
